A KEGG organism pathway
Organism: Mixta gaviniae (Prokaryotes > Bacteria > Enterobacteria > Mixta)
Projected from a reference pathway through KEGG orthologs, so not all of it need apply to this organism.

[Genes]
- C2E15_20200: phospholipase

This pathway is Ether lipid metabolism - Mixta gaviniae.
KEGG pathway pgz00565
Class: Metabolism > Lipid metabolism
